Organism: Dickeya chrysanthemi Ech1591. Proteins placed by automatic annotation (unreviewed entries).

Sub-pathway: agmatine from L-arginine
Step 1 of 1: arginine decarboxylase (EC 4.1.1.19). Genes: speA (Dd1591_0508, C6CJ11)
  L-arginine + H(+) = agmatine + CO2 [RHEA:17641]

Pathway: agmatine biosynthesis (amine and polyamine biosynthesis) in Dickeya chrysanthemi Ech1591.
